KDO(2)-lipid A biosynthesis in Acetobacter pasteurianus NBRC 3278

Class: Glycolipid biosynthesis. Proteins placed by automatic annotation (unreviewed entries).

Other members. Genes: acpP (NBRC3278_1112, A0A401X2J3)
